Organism: Durio zibethinus
Source: MapMan bin assignment (PLAZA 5.0)

Genes assigned to this bin (1):
- Duzib128G1945

MapMan bin: Protein modification > phosphorylation > TKL protein kinase superfamily > MLK protein kinase families > protein kinase (MLK-PP2C)
Identifier: 18.4.1.31.3
Parent bin: Protein modification > phosphorylation > TKL protein kinase superfamily > MLK protein kinase families
